Disease: congenital hypomyelinating neuropathy
Species: Mus musculus
Database: Rat Genome Database disease ontology annotations
Description: A neuromuscular disease characterized by fetal to infantile onset of hypotonia, areflexia, distal muscle weakness, very slow nerve conduction velocities, and delayed motor development resulting from impaired myelin formation with minimal or no evidence of demyelination.
Identifier: DOID:0070678
Synonyms: CHN; congenital hypomyelination neuropathy
Parent terms: is a neuromuscular disease
Child terms with annotated genes: congenital hypomyelinating neuropathy 2 (2); congenital hypomyelinating neuropathy 3 (1); congenital hypomyelinating neuropathy 1 (3)
Evidence codes: ISO sequence orthology

Genes annotated directly (2):
- Mpz (myelin protein zero): ISO from ClinVar PMID:10399750
- Pten (phosphatase and tensin homolog): ISO from OMIA PMID:20952721

Further genes annotated to more specific terms (3):
Rho, Egr2, Cntnap1
